Pathway: African trypanosomiasis - Rousettus aegyptiacus (Egyptian rousette)
KEGG pathway ray05143
Organism: Rousettus aegyptiacus (Egyptian rousette) (Eukaryotes > Animals > Mammals > Chiroptera)
Projected from a reference pathway through KEGG orthologs, so not all of it need apply to this organism.
Class: Human Diseases > Infectious disease: parasitic

Trypanosoma brucei, the parasite responsible for African trypanosomiasis (sleeping sickness), are spread by the tsetse fly in sub-Saharan Africa. The parasites are able to pass through the blood-brain barrier and cause neurological damage by inducing cytokines like TNF alpha, IFN gamma, and IL1. These cytokines and other metabolites such as nitric oxide and somnogenic prostaglandin D2 disturb circadian rhythms in patients with African trypanosomiasis.

Interactions and regulation (reference wiring, genes placed by orthology):
Key: -> activation, -| inhibition, => induced expression, =| repressed expression, --- binding, -+- dissociation, ..> indirect effect, -/- lost interaction, ... state change.
TNF => VCAM1; SELE; ICAM1
FASLG -> FAS (binding/association)
TLR9 -> MYD88
THOP1 -| KNG1
IFNG => ICAM1; IDO1/IDO2
F2RL1/107511770 [F2RL1] -> GNAQ
GNAQ -> PLCB3 group (PLCB3, PLCB1, PLCB2, PLCB4) (indirect effect)
PLCB3 group -> PRKCA/PRKCB/PRKCG (indirect effect) via Calcium cation

Genes:
IDO1 (107501321): LOW QUALITY PROTEIN: indoleamine 2,3-dioxygenase 1 [K00463; EC 1.13.11.52]
IDO2 (107501322): LOW QUALITY PROTEIN: indoleamine 2,3-dioxygenase 2 [K00463; EC 1.13.11.52]
THOP1 (107520132): thimet oligopeptidase [K01392; EC 3.4.24.15]
PRKCA (107510307): protein kinase C alpha type isoform X1 [K02677; EC 2.7.11.13]
TNF (107498497): tumor necrosis factor [K03156]
KNG1 (107505885): kininogen-1 isoform X1 [K03898]
F2RL1 (107501532): coagulation factor II (thrombin) receptor-like 1 [K04234]
107511770: coagulation factor II (thrombin) receptor-like 1 [K04234]
FASLG (107512052): tumor necrosis factor ligand superfamily member 6 [K04389]
FAS (107502212): tumor necrosis factor receptor superfamily member 6 isoform X1 [K04390]
IL1B (107514900): interleukin-1 beta isoform X1 [K04519]
GNAQ (107517194): guanine nucleotide-binding protein G(q) subunit alpha [K04634]
IFNG (107512682): interferon gamma isoform X2 [K04687]
MYD88 (107499600): myeloid differentiation primary response protein MyD88 [K04729]
IL6 (107518120): interleukin-6 isoform X2 [K05405]
IL12A (107512954): interleukin-12 subunit alpha [K05406]
IL12B (107521891): interleukin-12 subunit beta [K05425]
IL10 (107502233): interleukin-10 [K05443]
IL18 (107512960): interleukin-18 [K05482]
PLCB3 (107497081): 1-phosphatidylinositol 4,5-bisphosphate phosphodiesterase beta-3 [K05858; EC 3.1.4.11]
PLCB1 (107506114): 1-phosphatidylinositol 4,5-bisphosphate phosphodiesterase beta-1 isoform X1 [K05858; EC 3.1.4.11]
PLCB2 (107514464): 1-phosphatidylinositol 4,5-bisphosphate phosphodiesterase beta-2 isoform X1 [K05858; EC 3.1.4.11]
PLCB4 (107519930): 1-phosphatidylinositol 4,5-bisphosphate phosphodiesterase beta-4 isoform X1 [K05858; EC 3.1.4.11]
LAMA4 (107506303): laminin subunit alpha-4 isoform X1 [K06241]
ICAM1 (107515099): intercellular adhesion molecule 1 isoform X1 [K06490]
SELE (107512764): E-selectin [K06494]
VCAM1 (107504388): vascular cell adhesion protein 1 [K06527]
107507577: Ig heavy chain Mem5-like [K06856]
APOA1 (107505056): apolipoprotein A-I [K08757]
TLR9 (107504177): LOW QUALITY PROTEIN: toll-like receptor 9 [K10161]
107506144: hemoglobin subunit alpha [K13822]
PRKCB (107516091): protein kinase C beta type isoform X1 [K19662; EC 2.7.11.13]
PRKCG (107503061): protein kinase C gamma type isoform X2 [K19663; EC 2.7.11.13]
